A KEGG organism pathway
Organism: Aquitalea magnusonii (Prokaryotes > Bacteria > Betaproteobacteria > Aquitalea)
Projected from a reference pathway through KEGG orthologs, so not all of it need apply to this organism.

Reactions:
  2,5-Dichloro-carboxymethylenebut-2-en-4-olide => 2,5-Dichloro-4-oxohex-2-enedioate. 2,5-Dichloro-carboxymethylenebut-2-en-4-olide + H2O <=> 2,5-Dichloro-4-oxohex-2-enedioate (R06835, EC 3.1.1.45). Catalysed by carboxymethylenebutenolidase: DLM_3621, DLM_2252.
  cis-2-Chloro-4-carboxymethylenebut-2-en-1,4-olide => 2-Chloromaleylacetate. cis-2-Chloro-4-carboxymethylenebut-2-en-1,4-olide + H2O <=> 2-Chloromaleylacetate (R05511, EC 3.1.1.45). Catalysed by carboxymethylenebutenolidase: DLM_3621, DLM_2252.
  trans-4-Carboxymethylenebut-2-en-4-olide => 2-Maleylacetate. trans-4-Carboxymethylenebut-2-en-4-olide + H2O <=> 2-Maleylacetate (R06838, EC 3.1.1.45). Catalysed by carboxymethylenebutenolidase: DLM_3621, DLM_2252.
  cis-4-Carboxymethylenebut-2-en-4-olide => 2-Maleylacetate. cis-4-Carboxymethylenebut-2-en-4-olide + H2O <=> 2-Maleylacetate (R03893, EC 3.1.1.45). Catalysed by carboxymethylenebutenolidase: DLM_3621, DLM_2252.
  Protoanemonin => cis-Acetylacrylate. Protoanemonin + H2O <=> cis-Acetylacrylate (R05510, EC 3.1.1.45). Catalysed by carboxymethylenebutenolidase: DLM_3621, DLM_2252.
  2,3,5-Trichlorodienelactone => 2,3,5-Trichloromaleylacetate. 2,3,5-Trichlorodienelactone + H2O <=> 2,3,5-Trichloromaleylacetate (R09136, EC 3.1.1.45). Catalysed by carboxymethylenebutenolidase: DLM_3621, DLM_2252.

Name of this pathway: Chlorocyclohexane and chlorobenzene degradation - Aquitalea magnusonii
KEGG pathway amah00361
Class: Metabolism > Xenobiotics biodegradation and metabolism
